MapMan bin: Protein biosynthesis > translation initiation > Pre-Initiation Complex (PIC) module > eIF2 Met-tRNA binding factor activity > eIF2-regulatory factor (eIF5C)
Species: Ceratophyllum demersum
Database: MapMan bin assignment (PLAZA 5.0)
Identifier: 17.4.1.2.4
Parent bin: Protein biosynthesis > translation initiation > Pre-Initiation Complex (PIC) module > eIF2 Met-tRNA binding factor activity

Genes assigned to this bin (2):
- CDE02G2989
- CDE06G0032
